30170.t000557 targets (part 3 of 3)
Ricinus communis, PlantRegMap

Method: promoter scan with the factor's binding motif, no further support

Genes with the motif in their promoter, continued:
27810.t000039 29841.t000041 30074.t000037 30076.t000110 29634.t000065 30170.t000089 30131.t000155 28098.t000007 29656.t000014 29669.t000003 29709.t000038 29912.t000226 29666.t000008 29889.t000014 29680.t000075 28161.t000007 29844.t000028 36347.t000001 29895.t000014 30076.t000113 29724.t000040 30065.t000026 30205.t000008 27516.t000007 29981.t000011
29827.t000005 30093.t000005 29915.t000010 30131.t000146 30147.t000423 30076.t000250 29929.t000246 30170.t000450 30054.t000034 29983.t000161 29955.t000002 29648.t000024 30128.t000503 29765.t000010 30190.t000535 29729.t000114 29620.t000003 29801.t000166 29841.t000140 30138.t000182 29589.t000011 30131.t000144 29889.t000082 30005.t000059 29612.t000008
30146.t000106 30074.t000092 30156.t000057 29844.t000192 47936.t000001 29644.t000012 29976.t000003 29628.t000015 30174.t000475 29092.t000019 29823.t000009 30114.t000013 30190.t000137 29912.t000161 29646.t000008 28752.t000007 29804.t000090 30190.t000526 29848.t000036 30111.t000031 29648.t000080 29823.t000004 29672.t000005 30147.t000750 27749.t000001
29904.t000042 30190.t000271 30190.t000529 29983.t000060 30146.t000175 30169.t000228 27965.t000001 30192.t000003 55768.t000004 29693.t000071 29842.t000039 29801.t000108 30190.t000562 30174.t000087 29908.t000073 28324.t000003 29983.t000178 29898.t000003 29601.t000017 29092.t000024 30190.t000502 29631.t000054 29673.t000042 29981.t000002 29908.t000029
29904.t000086 30071.t000011 30174.t000030 30169.t000245 29844.t000030 30213.t000009 30116.t000001 30008.t000025 28694.t000030 29724.t000015 30128.t000398 28623.t000011 30169.t000293 29648.t000109 30138.t000061 30147.t000648 29596.t000010 29648.t000104 30077.t000001 29917.t000037 30147.t000075 28176.t000005 29970.t000024 29703.t000075 27436.t000008
27985.t000034 29687.t000025 30131.t000296 29917.t000007 29842.t000066 28650.t000010 30068.t000081 29628.t000024 28208.t000003 30157.t000014 29726.t000160 29976.t000024 27613.t000035 29912.t000037 30066.t000011 29709.t000059 29933.t000060 38042.t000001 29917.t000033 29439.t000006 30131.t000238 27798.t000005 28424.t000001 29693.t000092 28211.t000005
30129.t000011 29585.t000028 29938.t000036 30014.t000009 30089.t000025 30150.t000016 30147.t000731 28226.t000018 28609.t000002 29924.t000005 30147.t000105 29990.t000019 30170.t000629 28629.t000001 29627.t000005 30190.t000250 28582.t000017 29739.t000057 29889.t000125 29589.t000029 29996.t000007 29908.t000282 29678.t000020 41833.t000002 29628.t000030
30147.t000458 30146.t000116 30115.t000072 29866.t000017 30155.t000010 30115.t000009 27561.t000003 29736.t000041 29726.t000017 30169.t000210 28603.t000002 29742.t000055 30217.t000001 29737.t000018 29250.t000004 29822.t000020 30192.t000010 29729.t000102 29850.t000002 29637.t000013 29983.t000078 29634.t000036 29917.t000059 29693.t000096 29736.t000104
28694.t000025 30147.t000269 30174.t000404 29709.t000033 30226.t000016 30131.t000197 29726.t000159 30174.t000550 29989.t000012 29666.t000012 30024.t000025 29929.t000088 30055.t000048 29848.t000207 30170.t000137 29582.t000009 30055.t000072 27810.t000017 30147.t000051 29813.t000021 29080.t000004 29739.t000053 29717.t000008 29908.t000199 29801.t000001
29673.t000050 29002.t000004 30115.t000058 29738.t000052 29686.t000010 29737.t000003 29847.t000013 30075.t000011 30190.t000126 29842.t000055 29726.t000212 29929.t000061 58160.t000001 30225.t000026 30131.t000205 29812.t000005 29648.t000041 30170.t000749 30204.t000012 29598.t000002 29589.t000047 29620.t000005 30190.t000088 29598.t000021 30128.t000345
29983.t000099 29897.t000013 29804.t000016 30070.t000007 29588.t000029 29908.t000229 30147.t000751 29709.t000067 30110.t000022 30128.t000174 29801.t000066 29693.t000039 60299.t000001 29739.t000215 29728.t000014 29848.t000159 29901.t000015 29943.t000009 30154.t000034 30051.t000009 27494.t000002 27561.t000013 30190.t000543 30146.t000153 28691.t000001
29848.t000240 29762.t000029 29168.t000022 30147.t000798 30064.t000003 27810.t000026 29762.t000030 30128.t000028 30055.t000044 30131.t000384 29706.t000014 29806.t000024 28779.t000005 27798.t000020 28320.t000038 30147.t000354 29590.t000002 29977.t000010 29629.t000004 30186.t000023 28582.t000013 29908.t000187 29709.t000064 29905.t000018 29092.t000004
29981.t000028 29801.t000097 30147.t000011 28842.t000041 29941.t000003 27777.t000005 29788.t000015 30147.t000604 30226.t000069 29739.t000009 29827.t000151 29308.t000005 30147.t000586 29634.t000054 27914.t000005 30170.t000381 29933.t000048 29883.t000032 29848.t000107 30009.t000017 28192.t000013 29908.t000089 30147.t000701 29950.t000034 30147.t000566
29983.t000045 30185.t000041 29726.t000002 30174.t000061 29729.t000028 30147.t000288 27955.t000015 29595.t000019 29706.t000063 32496.t000001 30128.t000232 57903.t000002 30128.t000057 30128.t000424 28525.t000007 30066.t000043 30138.t000038 29640.t000001 30221.t000041 29948.t000030 28226.t000024 29701.t000008 29842.t000081 29581.t000004 29851.t000157
29739.t000069 29950.t000061 29692.t000003 29729.t000078 29693.t000027 30068.t000006 30041.t000011 29929.t000172 29613.t000024 28842.t000009 37812.t000004 29661.t000039 30042.t000024 28458.t000002 29638.t000014 28324.t000013 29923.t000010 29945.t000001 30147.t000728 29983.t000080 30204.t000042 28507.t000005 29863.t000064 28725.t000001 29903.t000002
29983.t000041 30169.t000206 29640.t000005 27810.t000024 30131.t000033 29929.t000137 29883.t000042 29333.t000045 29844.t000075 29983.t000132 29901.t000013 29726.t000168 29964.t000007 30169.t000120 30131.t000118 29804.t000005 29612.t000006 30190.t000026 30217.t000009 28726.t000001 29830.t000023 30200.t000017 30079.t000009 29647.t000051 30190.t000470
29822.t000133 30032.t000018 29844.t000184 28492.t000011 30131.t000326 30032.t000026 29805.t000072 29908.t000102 29980.t000003 30169.t000254 29739.t000206 29702.t000002 29780.t000080 30226.t000039 29636.t000029 29816.t000028 30174.t000149 29863.t000040 28470.t000019 29923.t000020 30131.t000007 29693.t000023 30147.t000616 29848.t000143 29904.t000059
29933.t000075 30131.t000068 29970.t000046 29816.t000003 30174.t000495 30162.t000012 30205.t000021 29589.t000028 29629.t000082 30147.t000185 30147.t000667 29686.t000045 30162.t000021 29630.t000009 30148.t000041 29908.t000250 30005.t000008 29462.t000002 29598.t000004 27894.t000016 30138.t000147 27942.t000010 30010.t000010 29709.t000021 28226.t000046
29235.t000006 30170.t000389 29661.t000018 30028.t000011 29589.t000045 29910.t000012 30111.t000026 30131.t000174 30131.t000389 29647.t000024 29279.t000007 30156.t000027 29728.t000011 29851.t000142 29842.t000111 30131.t000252 30055.t000075 30152.t000062 28629.t000027 29739.t000132 30143.t000023 30073.t000107 29631.t000043 28207.t000006 30146.t000075
29726.t000115 29588.t000027 29917.t000069 29630.t000017 29670.t000006 30076.t000225 29792.t000023 29090.t000004 30174.t000316 29686.t000028 29784.t000003 30074.t000044 29706.t000008 29693.t000098 29983.t000127 29629.t000085 29907.t000040 30075.t000057 29806.t000030 29596.t000014 29788.t000016 29991.t000012 28597.t000004 29990.t000024 30064.t000008
29647.t000070 35983.t000001 29840.t000014 30005.t000023 27504.t000013 29626.t000005 30131.t000361 29489.t000002 29805.t000082 29876.t000015 29822.t000055 29641.t000022 30063.t000043 29986.t000072 28193.t000012 29813.t000050 29759.t000001 29651.t000012 30170.t000176 29634.t000015 30190.t000182 29732.t000006 28597.t000008 29739.t000003 30190.t000176
29830.t000007 30170.t000261 29851.t000075 30174.t000546 30169.t000064 29263.t000004 30169.t000099 33385.t000001 30147.t000437 30169.t000398 30147.t000770 29726.t000023 29005.t000013 29904.t000012 30074.t000089 30174.t000145 29717.t000011 29889.t000138 29842.t000071 30205.t000041 29676.t000095 28650.t000001 30099.t000058 29740.t000019 29739.t000184
29682.t000028 29912.t000130 30167.t000027 29801.t000129 30150.t000006 30169.t000352 30075.t000013 29736.t000054 27747.t000004 30024.t000017 29953.t000010 27843.t000006 30170.t000553 30174.t000543 30101.t000011 29927.t000013 30147.t000484 30146.t000091 30115.t000060 30128.t000362 29758.t000022 29848.t000037 29912.t000094 29848.t000124 30074.t000085
29917.t000036 29862.t000010 29844.t000169 30169.t000103 29889.t000134 29647.t000035 29780.t000026 29869.t000004 29703.t000077 29703.t000007 30131.t000111 29703.t000052 29827.t000148 30182.t000006 29726.t000075 29700.t000023 30131.t000175 29628.t000035 30174.t000444 29950.t000004 29929.t000060 28166.t000048 29801.t000005 29681.t000048 28492.t000017
30190.t000164 29680.t000060 29786.t000002 29740.t000018 30128.t000176 29904.t000030 30128.t000374 29940.t000009 28448.t000005 30071.t000004 29923.t000053 29815.t000021 29568.t000012 29739.t000212 30147.t000339 30170.t000283 29631.t000037 28644.t000020 29600.t000015 28637.t000005 29822.t000070 29625.t000005 30147.t000791 30099.t000035 29756.t000016
30138.t000100 30075.t000054 30128.t000096 29747.t000027 29634.t000058 27918.t000002 27471.t000015 29761.t000022 30162.t000035 29805.t000042 29780.t000041 30115.t000044 29661.t000019 29990.t000020 29692.t000023 29953.t000003 28049.t000017 29851.t000102 29876.t000002 30146.t000168 30128.t000409 29908.t000251 29878.t000006 30108.t000002 30078.t000060
29844.t000171 29812.t000013 30169.t000018 29818.t000011 29983.t000024 28962.t000013 30137.t000014 29826.t000008 29929.t000239 29988.t000005 27469.t000010 30147.t000183 29999.t000008 29904.t000101 29968.t000011 29869.t000011 29838.t000052 30170.t000609 27914.t000017 29628.t000040 29597.t000018 29633.t000006 30025.t000031 28401.t000002 29844.t000173
29804.t000026 29904.t000114 29637.t000022 30226.t000020 30147.t000162 29830.t000074 29794.t000002 29154.t000010 29889.t000054 29693.t000021 29765.t000017 29776.t000009 28883.t000031 27579.t000003 29680.t000017 28649.t000012 29738.t000003 30073.t000014 30190.t000035 30147.t000801 29908.t000126 27918.t000003 30183.t000014 30161.t000001 29615.t000003
29693.t000050 30131.t000309 29851.t000040 30101.t000002 29929.t000180 29916.t000009 29801.t000099 30137.t000002 30146.t000038 30131.t000416 29709.t000029 29863.t000008 29790.t000026 27956.t000001 30174.t000188 29908.t000070 29703.t000038 29610.t000025 29635.t000028 29827.t000080 30190.t000077 29092.t000001 29648.t000066 29726.t000011 30128.t000512
29883.t000037 27632.t000009 28219.t000004 30128.t000470 29848.t000217 30150.t000023 29629.t000011 30147.t000390 28226.t000036 29932.t000013 29801.t000112 30147.t000172 30128.t000482 30138.t000099 29620.t000023 29842.t000185 30152.t000002 30131.t000165 29806.t000009 29657.t000009 29725.t000004 30068.t000104 29805.t000001 29630.t000020 30147.t000710
28176.t000013 28616.t000002 35212.t000002 30169.t000312 29851.t000100 29647.t000015 28962.t000007 29851.t000059 30131.t000047 30170.t000480 29841.t000031 29908.t000182 30169.t000311 29758.t000021 29002.t000008 30170.t000418 29683.t000007 29848.t000089 29729.t000121 29851.t000019 29804.t000087 30190.t000161 30072.t000002 27446.t000026 28612.t000006
29883.t000079 29929.t000048 29687.t000009 29814.t000037 29751.t000106 30169.t000292 29653.t000014 29868.t000008 27950.t000002 29780.t000001 30174.t000449 29738.t000051 29439.t000004 30170.t000124 29739.t000055 29973.t000002 30076.t000187 29840.t000025 29631.t000055 30174.t000100 28623.t000002 29822.t000114 29818.t000003 29986.t000010 29844.t000208
29827.t000017 28872.t000008 29827.t000077 30068.t000011 29755.t000008 29955.t000019 27798.t000011 30076.t000078 30226.t000043 30069.t000002 30143.t000007 30170.t000503 29706.t000009 29806.t000023 29905.t000008 29842.t000065 30076.t000157 30090.t000001 30169.t000021 29889.t000164 27613.t000009 29747.t000002 30169.t000256 30131.t000260 28256.t000002
30174.t000225 29889.t000012 29666.t000030 55680.t000001 30180.t000025 30169.t000255 29692.t000016 28266.t000001 29825.t000006 29805.t000049 29970.t000016 29662.t000007 29765.t000005 30115.t000018 29739.t000005 28350.t000002 29817.t000002 29728.t000028 29647.t000119 30128.t000350 29625.t000028 29788.t000020 27543.t000006 28565.t000014 29739.t000051
29643.t000010 29678.t000014 31535.t000002 30180.t000041 30106.t000017 29907.t000007 29991.t000006 29929.t000103 30204.t000076 30055.t000049 29908.t000148 30174.t000503 30147.t000112 29654.t000006 28193.t000002 30190.t000096 29801.t000164 30068.t000094 29603.t000002 29827.t000070 30147.t000095 30003.t000013 27613.t000038 30170.t000432 28049.t000011
30147.t000116 29607.t000002 29844.t000152 30026.t000024 29982.t000009 30147.t000603 27805.t000001 29844.t000160 29912.t000299 30131.t000343 29827.t000053 29733.t000026 30146.t000123 28726.t000004 29912.t000301 30170.t000273 29822.t000077 29989.t000006 30169.t000399 30100.t000004 29792.t000027 29904.t000018 28152.t000039 28827.t000010 29673.t000033
29842.t000135 30174.t000122 29785.t000026 30138.t000118 30147.t000217 28986.t000003 30148.t000087 30131.t000045 29333.t000011 29692.t000014 28401.t000003 30170.t000526 29983.t000027 29794.t000150 30131.t000136 28348.t000004 28629.t000022 29685.t000001 30204.t000016 27446.t000017 29648.t000106 29767.t000004 29647.t000030 28092.t000004 29634.t000027
29736.t000020 30190.t000156 29813.t000087 30174.t000507 30131.t000237 29669.t000039 29726.t000093 28076.t000008 30078.t000056 29609.t000010 29739.t000065 30174.t000267 29794.t000004 28359.t000012 29628.t000026 45087.t000001 29726.t000108 29866.t000003 30032.t000010 29851.t000077 29745.t000022 29895.t000013 30204.t000002 30169.t000249 27574.t000008
30099.t000002 29757.t000026 30093.t000017 29791.t000005 28392.t000004 30128.t000184 29633.t000025 29838.t000084 29822.t000141 29955.t000014 30133.t000008 30026.t000029 29010.t000008 28179.t000008 30010.t000026 29595.t000014 30200.t000014 29927.t000002 29706.t000059 30170.t000646 29929.t000077 28448.t000006 30169.t000105 29812.t000002 29904.t000082
29724.t000011 27467.t000001 30131.t000041 30150.t000004 30174.t000020 30170.t000475 29912.t000144 29804.t000073 30138.t000245 30068.t000121 29877.t000025 30008.t000045 30169.t000199 29773.t000003 29794.t000172 30170.t000485 28507.t000009 28883.t000034 28492.t000005 30138.t000058 29610.t000007 29742.t000045 29648.t000011 29598.t000008 29758.t000036
29819.t000002 28565.t000002 30093.t000014 29846.t000008 29929.t000169 28612.t000008 27789.t000004 27811.t000001 39367.t000001 29864.t000035 29589.t000049 30170.t000763 30174.t000170 29650.t000003 29791.t000006 29872.t000005 29912.t000060 48016.t000001 29794.t000112 29005.t000009 28806.t000001 30170.t000456 29820.t000032 30128.t000507 30169.t000354
30170.t000399 30170.t000230 29568.t000010 28226.t000019 30213.t000010 29927.t000008 29913.t000005 30111.t000001 29687.t000003 29333.t000027 29212.t000011 30169.t000313 29841.t000052 29836.t000019 30170.t000789 38404.t000001 30010.t000017 30192.t000013 29439.t000002 29852.t000040 30142.t000004 30169.t000375 29600.t000005 29751.t000084 29806.t000004
30098.t000013 29736.t000053 29568.t000007 30225.t000055 29908.t000291 30014.t000010 28859.t000016 29889.t000179 29854.t000019 29625.t000007 28226.t000037 29739.t000098 30170.t000241 29844.t000118 30128.t000346 29848.t000054 29005.t000014 28223.t000006 30174.t000181 30170.t000183 29647.t000031 47194.t000003 30128.t000513 29706.t000084 30063.t000051
30200.t000010 29889.t000192 30045.t000014 30167.t000005 29970.t000064 30147.t000552 29838.t000080 30190.t000058 30174.t000448 30128.t000122 30170.t000397 30111.t000018 35950.t000003 28093.t000008 30170.t000537 29737.t000051 29889.t000184 28007.t000007 29969.t000013 29692.t000030 30076.t000140 29830.t000054 28644.t000003 30138.t000218 28619.t000002
30101.t000001 52455.t000003 38660.t000001 29631.t000034 29108.t000001 30064.t000005 30128.t000225 29619.t000016 30179.t000026 29794.t000072 29475.t000013 28246.t000001 30068.t000051 29827.t000100 29693.t000111 29807.t000009 29739.t000025 29805.t000002 29848.t000111 30190.t000418 30131.t000049 29930.t000013 30190.t000191 28016.t000002 29929.t000285
30169.t000346 30190.t000559 30136.t000019 30190.t000103 29799.t000009 36953.t000001 28779.t000004 30138.t000220 29736.t000117 29648.t000023 30169.t000257 29629.t000030 29738.t000056 29648.t000014 29981.t000003 29912.t000283 30170.t000495 29206.t000007 29929.t000181 30162.t000033 30170.t000225 29613.t000002 29693.t000004 30111.t000006 28842.t000039
29634.t000009 29736.t000009 28842.t000010 27811.t000002 29646.t000012 29569.t000007 30170.t000212 30131.t000066 29844.t000095 30217.t000007 29669.t000018 30041.t000002 29889.t000024 29682.t000015 29929.t000163 29992.t000021 29692.t000026 29841.t000086 30115.t000061 30169.t000118 29687.t000024 47194.t000001 29842.t000041 29682.t000012 29872.t000022
28111.t000001 29610.t000026 29848.t000208 29983.t000102 29854.t000017 29596.t000012 30068.t000103 29848.t000131 30190.t000251 29729.t000069 29872.t000015 30025.t000001 28324.t000004 29910.t000053 29070.t000003 29608.t000004 30178.t000009 29738.t000046 30167.t000031 29777.t000002 30138.t000048 29804.t000014 29647.t000105 29910.t000032 28966.t000025
29842.t000197 29687.t000014 29917.t000040 30147.t000562 27524.t000005 30169.t000319 30146.t000101 29633.t000008 30072.t000057 29676.t000089 30138.t000212 30129.t000022 28138.t000002 28238.t000003 29739.t000004 28592.t000012 30155.t000027 28694.t000023 30174.t000369 30190.t000257 29889.t000158 28859.t000002 30111.t000023 29844.t000138 29629.t000021
30065.t000030 30138.t000239 29666.t000038 28164.t000002 29703.t000006 29703.t000051 29634.t000008 30147.t000752 27660.t000002 29804.t000060 29876.t000016 29727.t000031 29929.t000024 29929.t000040 30032.t000002 29801.t000119 30015.t000012 29848.t000020 29983.t000193 27771.t000002 30128.t000289 29912.t000119 30086.t000002 29912.t000312 28193.t000005
29679.t000009 28842.t000014 28304.t000005 29780.t000031 29827.t000029 30115.t000016 29216.t000001 29929.t000102 29637.t000006 27894.t000039 30190.t000338 30169.t000140 29929.t000141 29772.t000001 29409.t000007 29897.t000003 30180.t000006 30174.t000337 28725.t000017 29929.t000255 29726.t000022 29794.t000120 27471.t000011 29993.t000017 29599.t000005
30170.t000156 30131.t000403 30147.t000476 29726.t000060 29883.t000059 29154.t000009 29308.t000002 29588.t000034 29648.t000108 29917.t000086 30170.t000411 29596.t000013 28664.t000002 28470.t000008 29908.t000175 30128.t000321 30005.t000027 30169.t000366 29933.t000021 29761.t000027 29973.t000013 29613.t000006 30170.t000370 30147.t000316 27446.t000029
27798.t000025 30008.t000046 37380.t000001 29948.t000001 28660.t000006 30147.t000711 30171.t000020 29948.t000021 30073.t000025 30147.t000434 29482.t000008 29639.t000005 30131.t000051 29908.t000227 29968.t000016 28345.t000006 29827.t000090 30073.t000028 30152.t000068 29794.t000050 30111.t000019 30170.t000538 29933.t000022 29633.t000001 29772.t000012
29728.t000013 29933.t000047 29983.t000202 30026.t000011 29615.t000016 27613.t000014 30073.t000061 29929.t000135 30072.t000024 29983.t000046 29841.t000030 29929.t000032 29693.t000067 29747.t000001 30156.t000006 30116.t000019 29726.t000162 29659.t000007 30138.t000241 30078.t000091 30055.t000094 30075.t000018 29830.t000055 28698.t000001 30136.t000007
29681.t000019 29092.t000025 29679.t000011 30128.t000385 30147.t000157 30054.t000028 30068.t000019 29790.t000016 27967.t000002 27383.t000006 30162.t000024 29970.t000057 29656.t000010 30180.t000053 30005.t000009 28603.t000009 29346.t000005 29222.t000004 30131.t000006 29044.t000004 29986.t000075 29709.t000048 30075.t000032 30076.t000262 29648.t000090
30147.t000692 30146.t000098 27798.t000035 29801.t000182 27911.t000002 30078.t000119 29801.t000024 30147.t000429 27969.t000001 56427.t000001 30169.t000212 29647.t000099 27985.t000031 30061.t000001 30040.t000012 28525.t000003 29923.t000045 29732.t000009 29814.t000018 27428.t000007 29938.t000022 42335.t000001 29788.t000004 29648.t000013 28838.t000012
29844.t000157 29848.t000035 29641.t000021 29970.t000004 29808.t000002 27942.t000001 29923.t000023 30190.t000028 30190.t000512 29680.t000080 30106.t000018 30063.t000021 28320.t000064 29648.t000012 28153.t000012 29711.t000005 29799.t000025 29923.t000051 29983.t000155 30156.t000024 29840.t000022 39396.t000001 29738.t000012 30170.t000388 28629.t000029
30169.t000119 30099.t000018 29950.t000009 28152.t000019 30076.t000246 27970.t000004 29842.t000132 29737.t000044 29718.t000006 29647.t000017 29854.t000025 28684.t000001 29842.t000105 29827.t000084 29762.t000024 28448.t000011 28016.t000003 29814.t000023 29822.t000107 29647.t000049 29848.t000221 29814.t000034 30190.t000301 29844.t000062 30186.t000010
41901.t000001 29726.t000171 30170.t000075 28583.t000001 29822.t000063 59297.t000001 29747.t000062 29738.t000055 28223.t000004 30147.t000219 30205.t000023 29682.t000004 28672.t000001 43471.t000001 29783.t000016 29827.t000006 28345.t000005 30113.t000003 30146.t000137 30174.t000011 30128.t000390 27613.t000022 29610.t000002 29910.t000045 29755.t000016
29726.t000154 29758.t000019 29739.t000028 29780.t000042 29631.t000009 29726.t000008 29889.t000182 29729.t000088 30174.t000514 30190.t000412 29791.t000025 30116.t000009 30174.t000454 30190.t000397 30174.t000206 30073.t000097 29687.t000004 28008.t000003 29922.t000002 30156.t000046 29805.t000079 30128.t000056 29840.t000027 30148.t000028 29827.t000062
29780.t000061 30147.t000642 30189.t000040 30138.t000089 29780.t000069 29801.t000136 30063.t000024 29976.t000012 30131.t000354 29929.t000012 28320.t000037 29589.t000026 28842.t000022 29848.t000234 27798.t000016 30147.t000251 29822.t000052 29690.t000014 29822.t000035 28623.t000007 28966.t000011 29745.t000003 29666.t000067 30115.t000047 30170.t000049
29974.t000007 29929.t000114 30174.t000202 30138.t000103 30066.t000024 29848.t000250 29889.t000129 29912.t000052 29568.t000002 29842.t000181 28641.t000002 29993.t000026 49681.t000002 29864.t000030 30190.t000330 30146.t000165 28725.t000002 29848.t000249 29736.t000098 30076.t000139 29908.t000208 30128.t000027 30059.t000007 29634.t000057 30174.t000384
30169.t000115 29939.t000027 30131.t000398 30128.t000160 29586.t000009 30170.t000059 29726.t000090 29739.t000061 29337.t000012 28102.t000008 29983.t000011 29693.t000104 29701.t000018 30147.t000131 30005.t000046 29929.t000202 29908.t000091 30106.t000027 29970.t000008 27934.t000004 30169.t000037 30190.t000003 29706.t000038 29648.t000018 29973.t000003
30074.t000078 30174.t000171 29677.t000002 28613.t000004 29684.t000018 30152.t000005 30190.t000079 30226.t000059 30170.t000499 29799.t000024 30146.t000198 29729.t000034 30190.t000587 29791.t000027 30131.t000124 27401.t000009 30186.t000014 29908.t000025 29983.t000014 30169.t000055 30198.t000001 29745.t000020 29908.t000153 30073.t000010 29801.t000140
29739.t000145 30076.t000095 29904.t000156 30147.t000096 29828.t000009 29804.t000056 30174.t000363 29642.t000007 29737.t000037 29794.t000007 30084.t000005
